Organism: Zonotrichia albicollis. Proteins placed by automatic annotation (unreviewed entries).

Member: glucosylceramidase (EC 3.2.1.45); galactosylceramidase (EC 3.2.1.46). Genes: ENSZALG00000011742.1 (A0A8D2MZU9)
  a beta-D-glucosyl-(1<->1')-N-acylsphing-4-enine + H2O = an N-acylsphing-4-enine + D-glucose [RHEA:13269]
  a beta-D-glucosyl-(1<->1')-N-acylsphing-4-enine + cholesterol = cholesteryl 3-beta-D-glucoside + an N-acylsphing-4-enine [RHEA:58264]
  a beta-D-galactosyl-(1<->1')-N-acylsphing-4-enine + H2O = D-galactose + an N-acylsphing-4-enine [RHEA:14297]
  a beta-D-galactosyl-(1<->1')-N-acylsphing-4-enine + cholesterol = cholesteryl 3-beta-D-galactoside + an N-acylsphing-4-enine [RHEA:70235]
  beta-D-glucosyl-N-(9Z-octadecenoyl)-sphing-4E-enine + cholesterol = N-(9Z-octadecenoyl)-sphing-4-enine + cholesteryl 3-beta-D-glucoside [RHEA:58324]
  1-(beta-D-galactosyl)-N-dodecanoylsphing-4-enine + cholesterol = cholesteryl 3-beta-D-galactoside + N-dodecanoylsphing-4-enine [RHEA:70255]
  cholesteryl 3-beta-D-glucoside + H2O = cholesterol + D-glucose [RHEA:11956]
  beta-D-glucosyl-N-octanoylsphing-4E-enine + cholesterol = N-octanoylsphing-4-enine + cholesteryl 3-beta-D-glucoside [RHEA:70303]
  beta-D-glucosyl-(1<->1')-N-(15Z-tetracosenoyl)-sphing-4-enine + cholesterol = N-(15Z-tetracosenoyl)-sphing-4-enine + cholesteryl 3-beta-D-glucoside [RHEA:70315]
  beta-D-glucosyl-N-dodecanoylsphing-4-enine + cholesterol = N-dodecanoylsphing-4-enine + cholesteryl 3-beta-D-glucoside [RHEA:70307]
  beta-D-xylosyl-(1<->1')-N-(9Z-octadecenoyl)-sphing-4-enine + cholesterol = cholesteryl 3-beta-D-xyloside + N-(9Z-octadecenoyl)-sphing-4-enine [RHEA:70251]
  a beta-D-xylosyl-(1<->1')-N-acylsphing-4-enine + cholesterol = cholesteryl 3-beta-D-xyloside + an N-acylsphing-4-enine [RHEA:70239]
  beta-D-glucosyl-(1<->1)-N-octadecanoylsphing-4-enine + cholesterol = cholesteryl 3-beta-D-glucoside + N-octadecanoylsphing-4-enine [RHEA:70311]
Member: galactosylceramidase (EC 3.2.1.46); glucosylceramidase (EC 3.2.1.45). Genes: LOC102070620 (A0A8D2MZ50)
  a beta-D-galactosyl-(1<->1')-N-acylsphing-4-enine + H2O = D-galactose + an N-acylsphing-4-enine [RHEA:14297]
  cholesteryl 3-beta-D-glucoside + H2O = cholesterol + D-glucose [RHEA:11956]
  a beta-D-glucosyl-(1<->1')-N-acylsphing-4-enine + H2O = an N-acylsphing-4-enine + D-glucose [RHEA:13269]
  a beta-D-galactosyl-(1<->1')-N-acylsphing-4-enine + cholesterol = cholesteryl 3-beta-D-galactoside + an N-acylsphing-4-enine [RHEA:70235]
  1-(beta-D-galactosyl)-N-dodecanoylsphing-4-enine + cholesterol = cholesteryl 3-beta-D-galactoside + N-dodecanoylsphing-4-enine [RHEA:70255]
  beta-D-glucosyl-N-(9Z-octadecenoyl)-sphing-4E-enine + cholesterol = N-(9Z-octadecenoyl)-sphing-4-enine + cholesteryl 3-beta-D-glucoside [RHEA:58324]
  a beta-D-glucosyl-(1<->1')-N-acylsphing-4-enine + cholesterol = cholesteryl 3-beta-D-glucoside + an N-acylsphing-4-enine [RHEA:58264]
  a beta-D-xylosyl-(1<->1')-N-acylsphing-4-enine + cholesterol = cholesteryl 3-beta-D-xyloside + an N-acylsphing-4-enine [RHEA:70239]
  beta-D-xylosyl-(1<->1')-N-(9Z-octadecenoyl)-sphing-4-enine + cholesterol = cholesteryl 3-beta-D-xyloside + N-(9Z-octadecenoyl)-sphing-4-enine [RHEA:70251]
  beta-D-glucosyl-N-dodecanoylsphing-4-enine + cholesterol = N-dodecanoylsphing-4-enine + cholesteryl 3-beta-D-glucoside [RHEA:70307]
  beta-D-glucosyl-(1<->1)-N-octadecanoylsphing-4-enine + cholesterol = cholesteryl 3-beta-D-glucoside + N-octadecanoylsphing-4-enine [RHEA:70311]
  beta-D-glucosyl-N-octanoylsphing-4E-enine + cholesterol = N-octanoylsphing-4-enine + cholesteryl 3-beta-D-glucoside [RHEA:70303]
  beta-D-glucosyl-(1<->1')-N-(15Z-tetracosenoyl)-sphing-4-enine + cholesterol = N-(15Z-tetracosenoyl)-sphing-4-enine + cholesteryl 3-beta-D-glucoside [RHEA:70315]
Member: adrenodoxin-NADP(+) reductase (EC 1.18.1.6). Genes: FDXR (A0A8D2N7X7)
  2 reduced [adrenodoxin] + NADP(+) + H(+) = 2 oxidized [adrenodoxin] + NADPH [RHEA:42312]
Member: glucosylceramidase (EC 3.2.1.45); galactosylceramidase (EC 3.2.1.46). Genes: LOC102070620 (A0A8D2MZK4)
  beta-D-glucosyl-N-(9Z-octadecenoyl)-sphing-4E-enine + cholesterol = N-(9Z-octadecenoyl)-sphing-4-enine + cholesteryl 3-beta-D-glucoside [RHEA:58324]
  a beta-D-galactosyl-(1<->1')-N-acylsphing-4-enine + cholesterol = cholesteryl 3-beta-D-galactoside + an N-acylsphing-4-enine [RHEA:70235]
  1-(beta-D-galactosyl)-N-dodecanoylsphing-4-enine + cholesterol = cholesteryl 3-beta-D-galactoside + N-dodecanoylsphing-4-enine [RHEA:70255]
  cholesteryl 3-beta-D-glucoside + H2O = cholesterol + D-glucose [RHEA:11956]
  a beta-D-glucosyl-(1<->1')-N-acylsphing-4-enine + H2O = an N-acylsphing-4-enine + D-glucose [RHEA:13269]
  a beta-D-glucosyl-(1<->1')-N-acylsphing-4-enine + cholesterol = cholesteryl 3-beta-D-glucoside + an N-acylsphing-4-enine [RHEA:58264]
  a beta-D-galactosyl-(1<->1')-N-acylsphing-4-enine + H2O = D-galactose + an N-acylsphing-4-enine [RHEA:14297]
  beta-D-glucosyl-(1<->1)-N-octadecanoylsphing-4-enine + cholesterol = cholesteryl 3-beta-D-glucoside + N-octadecanoylsphing-4-enine [RHEA:70311]
  a beta-D-xylosyl-(1<->1')-N-acylsphing-4-enine + cholesterol = cholesteryl 3-beta-D-xyloside + an N-acylsphing-4-enine [RHEA:70239]
  beta-D-glucosyl-N-octanoylsphing-4E-enine + cholesterol = N-octanoylsphing-4-enine + cholesteryl 3-beta-D-glucoside [RHEA:70303]
  beta-D-glucosyl-(1<->1')-N-(15Z-tetracosenoyl)-sphing-4-enine + cholesterol = N-(15Z-tetracosenoyl)-sphing-4-enine + cholesteryl 3-beta-D-glucoside [RHEA:70315]
  beta-D-xylosyl-(1<->1')-N-(9Z-octadecenoyl)-sphing-4-enine + cholesterol = cholesteryl 3-beta-D-xyloside + N-(9Z-octadecenoyl)-sphing-4-enine [RHEA:70251]
  beta-D-glucosyl-N-dodecanoylsphing-4-enine + cholesterol = N-dodecanoylsphing-4-enine + cholesteryl 3-beta-D-glucoside [RHEA:70307]
Member: galactosylceramidase (EC 3.2.1.46); glucosylceramidase (EC 3.2.1.45). Genes: ENSZALG00000011743.1 (A0A8D2MUW8)
  beta-D-glucosyl-N-(9Z-octadecenoyl)-sphing-4E-enine + cholesterol = N-(9Z-octadecenoyl)-sphing-4-enine + cholesteryl 3-beta-D-glucoside [RHEA:58324]
  1-(beta-D-galactosyl)-N-dodecanoylsphing-4-enine + cholesterol = cholesteryl 3-beta-D-galactoside + N-dodecanoylsphing-4-enine [RHEA:70255]
  a beta-D-glucosyl-(1<->1')-N-acylsphing-4-enine + cholesterol = cholesteryl 3-beta-D-glucoside + an N-acylsphing-4-enine [RHEA:58264]
  a beta-D-galactosyl-(1<->1')-N-acylsphing-4-enine + H2O = D-galactose + an N-acylsphing-4-enine [RHEA:14297]
  a beta-D-galactosyl-(1<->1')-N-acylsphing-4-enine + cholesterol = cholesteryl 3-beta-D-galactoside + an N-acylsphing-4-enine [RHEA:70235]
  cholesteryl 3-beta-D-glucoside + H2O = cholesterol + D-glucose [RHEA:11956]
  a beta-D-glucosyl-(1<->1')-N-acylsphing-4-enine + H2O = an N-acylsphing-4-enine + D-glucose [RHEA:13269]
  beta-D-glucosyl-(1<->1)-N-octadecanoylsphing-4-enine + cholesterol = cholesteryl 3-beta-D-glucoside + N-octadecanoylsphing-4-enine [RHEA:70311]
  beta-D-xylosyl-(1<->1')-N-(9Z-octadecenoyl)-sphing-4-enine + cholesterol = cholesteryl 3-beta-D-xyloside + N-(9Z-octadecenoyl)-sphing-4-enine [RHEA:70251]
  a beta-D-xylosyl-(1<->1')-N-acylsphing-4-enine + cholesterol = cholesteryl 3-beta-D-xyloside + an N-acylsphing-4-enine [RHEA:70239]
  beta-D-glucosyl-N-octanoylsphing-4E-enine + cholesterol = N-octanoylsphing-4-enine + cholesteryl 3-beta-D-glucoside [RHEA:70303]
  beta-D-glucosyl-(1<->1')-N-(15Z-tetracosenoyl)-sphing-4-enine + cholesterol = N-(15Z-tetracosenoyl)-sphing-4-enine + cholesteryl 3-beta-D-glucoside [RHEA:70315]
  beta-D-glucosyl-N-dodecanoylsphing-4-enine + cholesterol = N-dodecanoylsphing-4-enine + cholesteryl 3-beta-D-glucoside [RHEA:70307]

Pathway: cholesterol metabolism (steroid metabolism) in Zonotrichia albicollis.
